One subsystem of Gut microbiome atlas model msp_1078, a genome-scale metabolic model of unclassified Clostridiales 6 (metagenomic species pangenome msp_1078): 8 reactions.
The model file names no subsystems; reactions are grouped by the subsystem or pathway that their identifiers have in BiGG, VMH, KEGG or MetaCyc, so a group may be only a fragment of its pathway.

reaction | equation | compartment | EC | gene rule | PMID
5,10-methylenetetrahydrofolate:NADP+ oxidoreductase | NADP + 5-10-Methylenetetrahydrofolate <=> NADPH + 5-10-Methenyltetrahydrofolate | cytosol | 1.5.1.5 | - | -
5,10-Methenyltetrahydrofolate 5-hydrolase(decyclizing) | H2O + 5-10-Methenyltetrahydrofolate <=> H+ + 10-Formyltetrahydrofolate | cytosol | 3.5.4.9, 6.3.4.3 | - | -
10-Formyltetrahydrofolate:L-methionyl-tRNA N-formyltransferase | 10-Formyltetrahydrofolate + L-Methionyl-tRNA => H+ + Tetrahydrofolate + N-Formylmethionyl-tRNA | cytosol | 2.1.2.9 | - | -
Formate:tetrahydrofolate ligase (ADP-forming) | ATP + Formate + Tetrahydrofolate => ADP + Phosphate + 10-Formyltetrahydrofolate | cytosol | 3.5.4.9, 6.3.4.3 | - | -
5,6,7,8-Tetrahydrofolate:NAD+ oxidoreductase | 2 NAD + Tetrahydrofolate <=> 2 NADH + 2 H+ + Folate | cytosol | 1.5.1.3 | - | -
rxn03005 | H2O + 5-10-Methenyltetrahydrofolate + GAR => 2 H+ + Tetrahydrofolate + N-Formyl-GAR | cytosol | 2.1.2.2 | - | -
5-Formyltetrahydrofolate cyclo-ligase (ADP-forming) | ATP + 5-Formyltetrahydrofolate => ADP + Phosphate + 5-10-Methenyltetrahydrofolate | cytosol | 6.3.3.2 | - | -
5-methyltetrahydrofolate:NAD+ oxidoreductase | NADH + H+ + 5-10-Methylenetetrahydrofolate => NAD + 5-Methyltetrahydrofolate | cytosol | 1.5.1.20 | - | -

Subsystem: One carbon pool by folate